L-leucine biosynthesis in Brevundimonas abyssalis TAR-001

Class: Amino-acid biosynthesis. Proteins placed by automatic annotation (unreviewed entries).

Sub-pathway: L-leucine from 3-methyl-2-oxobutanoate
Step 2 of 4: 3-isopropylmalate dehydratase (EC 4.2.1.33). Genes: MBEBAB_0003 (A0A8E0KGR1), MBEBAB_0002 (A0A8E0KJS6)
  (2R,3S)-3-isopropylmalate = (2S)-2-isopropylmalate [RHEA:32287]
Step 3 of 4: 3-isopropylmalate dehydrogenase (EC 1.1.1.85). Genes: leuB (MBEBAB_0001, A0A8E0NA10)
  (2R,3S)-3-isopropylmalate + NAD(+) = 4-methyl-2-oxopentanoate + CO2 + NADH [RHEA:32271]
Step 4 of 4: branched-chain-amino-acid transaminase (EC 2.6.1.42). Genes: ilvE (MBEBAB_1056, A0A8E0KIG6)
  L-leucine + 2-oxoglutarate = 4-methyl-2-oxopentanoate + L-glutamate [RHEA:18321]
  L-valine + 2-oxoglutarate = 3-methyl-2-oxobutanoate + L-glutamate [RHEA:24813]
  L-isoleucine + 2-oxoglutarate = (S)-3-methyl-2-oxopentanoate + L-glutamate [RHEA:24801]
Step 4 of 4: branched-chain-amino-acid transaminase (EC 2.6.1.42). Genes: ilvE (MBEBAB_0004, A0A8E0KII6)
  L-valine + 2-oxoglutarate = 3-methyl-2-oxobutanoate + L-glutamate [RHEA:24813]
  L-leucine + 2-oxoglutarate = 4-methyl-2-oxopentanoate + L-glutamate [RHEA:18321]
  L-isoleucine + 2-oxoglutarate = (S)-3-methyl-2-oxopentanoate + L-glutamate [RHEA:24801]
